Organism: Pontibacter korlensis. Proteins placed by automatic annotation (unreviewed entries).

Sub-pathway: protein N(6)-(lipoyl)lysine from octanoyl-[acyl-carrier-protein]
Step 1 of 2: lipoyl(octanoyl) transferase (EC 2.3.1.181). Genes: lipB (PKOR_05520, A0A0E3UWH3)
  octanoyl-[ACP] + L-lysyl-[protein] = N(6)-octanoyl-L-lysyl-[protein] + holo-[ACP] + H(+) [RHEA:17665]
Step 2 of 2: lipoyl synthase (EC 2.8.1.8). Genes: lipA (PKOR_07485, A0A0E3ZJE5)
  [[Fe-S] cluster scaffold protein carrying a second [4Fe-4S](2+) cluster] + N(6)-octanoyl-L-lysyl-[protein] + 2 oxidized [2Fe-2S]-[ferredoxin] + 2 S-adenosyl-L-methionine + 4 H(+) = [[Fe-S] cluster scaffold protein] + N(6)-[(R)-dihydrolipoyl]-L-lysyl-[protein] + 4 Fe(3+) + 2 hydrogen sulfide + 2 5'-deoxyadenosine + 2 L-methionine + 2 reduced [2Fe-2S]-[ferredoxin] [RHEA:16585]

Pathway: protein lipoylation via endogenous pathway (protein modification) in Pontibacter korlensis.
